# Bacterial secretion system - Shewanella xiamenensis
KEGG pathway sxm03070
Organism: Shewanella xiamenensis (Prokaryotes > Bacteria > other Gammaproteobacteria > Shewanella)
Projected from a reference pathway through KEGG orthologs, so not all of it need apply to this organism.
Class: Environmental Information Processing > Membrane transport

Genes
tolC (MKD32_03810): outer membrane channel protein TolC [K12340]
gspD (MKD32_00805): type II secretion system secretin GspD [K02453]
gspC (MKD32_00800): type II secretion system protein GspC [K02452]
gspF (MKD32_00815): type II secretion system inner membrane protein GspF [K02455]
gspG (MKD32_00820): type II secretion system major pseudopilin GspG [K02456]
gspH (MKD32_00825): type II secretion system minor pseudopilin GspH [K02457]
gspI (MKD32_00830): type II secretion system minor pseudopilin GspI [K02458]
gspJ (MKD32_00835): type II secretion system minor pseudopilin GspJ [K02459]
gspK (MKD32_00840): type II secretion system minor pseudopilin GspK [K02460]
gspL (MKD32_00845): type II secretion system protein GspL [K02461]
MKD32_00850: type II secretion system protein M [K02462]
gspE (MKD32_00810): type II secretion system ATPase GspE [K02454; EC 7.4.2.8]
secD (MKD32_07270): protein translocase subunit SecD [K03072]
secD (MKD32_15510): protein translocase subunit SecD [K03072]
secF (MKD32_07275): protein translocase subunit SecF [K03074]
secF (MKD32_15505): protein translocase subunit SecF [K03074]
secE (MKD32_01005): preprotein translocase subunit SecE [K03073]
secG (MKD32_15470): preprotein translocase subunit SecG [K03075]
secY (MKD32_01170): preprotein translocase subunit SecY [K03076]
yajC (MKD32_07265): preprotein translocase subunit YajC [K03210]
yidC (MKD32_20615): membrane protein insertase YidC [K03217]
secA (MKD32_02530): preprotein translocase subunit SecA [K03070; EC 7.4.2.8]
ftsY (MKD32_19675): signal recognition particle-docking protein FtsY [K03110]
secB (MKD32_00235): protein-export chaperone SecB [K03071]
ffh (MKD32_14795): signal recognition particle protein [K03106; EC 3.6.5.4]
tatA (MKD32_02590): Sec-independent protein translocase subunit TatA [K03116]
tatB (MKD32_02585): Sec-independent protein translocase protein TatB [K03117]
tatC (MKD32_02580): twin-arginine translocase subunit TatC [K03118]
